CTP biosynthesis via de novo pathway in Crassostrea virginica

Class: Pyrimidine metabolism. Proteins placed by automatic annotation (unreviewed entries).

Sub-pathway: CTP from UDP
Step 2 of 2: CTP synthase (glutamine hydrolyzing) (EC 6.3.4.2). Genes: LOC111104089 (A0A8B8APV3), LOC111104101 (A0A8B8AQW3)
  UTP + L-glutamine + ATP + H2O = CTP + L-glutamate + ADP + phosphate + 2 H(+) [RHEA:26426]
